# Predicted complex FLT1-GBGT1-VEGFA-VEGFB
Organism: Homo sapiens
Complex Portal accession: CPX-13656

Components:
VEGFA (Vascular endothelial growth factor A, long form, UniProt P15692)
FLT1 (Vascular endothelial growth factor receptor 1, UniProt P17948)
VEGFB (Vascular endothelial growth factor B, UniProt P49765)
GBGT1 (Globoside alpha-1,3-N-acetylgalactosaminyltransferase 1, UniProt Q8N5D6)

hu.MAP: huMAP3_13290.1
Evidence: machine learning method evidence used in automatic assertion (ECO:0008004)